# Lrrc49
Organism: Mus musculus (translated from human by orthology)
Identifier: G5E8R5

Regulation collected from pathway and interaction resources:
Ar (Androgen receptor) regulates transcription of Lrrc49 [HTRIdb; PMID 20610535]